Pathway: Ribosome - Geobacter anodireducens
KEGG pathway gao03010
Organism: Geobacter anodireducens (Prokaryotes > Bacteria > Thermodesulfobacteriota > Geobacter)
Genes are placed on KEGG's reference pathway by orthology. The organism may not use every step.
Only part of this genome's gene assignments is listed here.
Class: Genetic Information Processing > Translation

## Genes
- A2G06_03395: 16S ribosomal RNA [K01977]
- A2G06_11095: 16S ribosomal RNA [K01977]
- A2G06_03410: 23S ribosomal RNA [K01980]
- A2G06_11080: 23S ribosomal RNA [K01980]
- rrf (A2G06_03415): 5S ribosomal RNA [K01985]
- rrf (A2G06_11075): 5S ribosomal RNA [K01985]
- A2G06_13500: 50S ribosomal protein L1 [K02863]
- A2G06_13495: 50S ribosomal protein L10 [K02864]
- A2G06_13505: 50S ribosomal protein L11 [K02867]
- A2G06_13575: 50S ribosomal protein L13 [K02871]
- A2G06_13400: 50S ribosomal protein L14 [K02874]
- A2G06_13360: 50S ribosomal protein L15 [K02876]
- A2G06_13415: 50S ribosomal protein L16 [K02878]
- A2G06_13315: 50S ribosomal protein L17 [K02879]
- A2G06_13375: 50S ribosomal protein L18 [K02881]
- A2G06_03365: 50S ribosomal protein L19 [K02884]
- rplB (A2G06_13435): 50S ribosomal protein L2 [K02886]
- A2G06_09400: 50S ribosomal protein L20 [K02887]
- A2G06_15150: 50S ribosomal protein L21 [K02888]
- A2G06_13425: 50S ribosomal protein L22 [K02890]
- A2G06_13440: 50S ribosomal protein L23 [K02892]
- A2G06_13395: 50S ribosomal protein L24 [K02895]
- A2G06_03465: 50S ribosomal protein L25/general stress protein Ctc [K02897]
- A2G06_15145: 50S ribosomal protein L27 [K02899]
- A2G06_06150: 50S ribosomal protein L28 [K02902]
- A2G06_13410: 50S ribosomal protein L29 [K02904]
- A2G06_13450: 50S ribosomal protein L3 [K02906]
- A2G06_13365: 50S ribosomal protein L30 [K02907]
- A2G06_14620: 50S ribosomal protein L31 [K02909]
- A2G06_09005: 50S ribosomal protein L32 [K02911]
- rpmG (A2G06_13525): 50S ribosomal protein L33 [K02913]
- rpmH (A2G06_16390): 50S ribosomal protein L34 [K02914]
- A2G06_09405: 50S ribosomal protein L35 [K02916]
- rpmJ (A2G06_13340): 50S ribosomal protein L36 [K02919]
- A2G06_13445: 50S ribosomal protein L4 [K02926]
- rplL (A2G06_13490): 50S ribosomal protein L7/L12 [K02935]
- A2G06_03495: 50S ribosomal protein L9 [K02939]
- A2G06_10825: 30S ribosomal protein S1 [K02945]
- rpsJ (A2G06_13455): 30S ribosomal protein S10 [K02946]
- A2G06_13330: 30S ribosomal protein S11 [K02948]
- A2G06_13475: 30S ribosomal protein S12 [K02950]
- A2G06_13335: 30S ribosomal protein S13 [K02952]
- A2G06_09040: 30S ribosomal protein S15 [K02956]
- rpsP (A2G06_03340): 30S ribosomal protein S16 [K02959]
- A2G06_13405: 30S ribosomal protein S17 [K02961]
- A2G06_03485: 30S ribosomal protein S18 [K02963]
- A2G06_13430: 30S ribosomal protein S19 [K02965]
- A2G06_07250: 30S ribosomal protein S2 [K02967]
- A2G06_06285: 30S ribosomal protein S20 [K02968]
- A2G06_12115: 30S ribosomal protein S21 [K02970]
- A2G06_14550: 30S ribosomal protein S21 [K02970]
- A2G06_13420: 30S ribosomal protein S3 [K02982]
- A2G06_13325: 30S ribosomal protein S4 [K02986]
- A2G06_13370: 30S ribosomal protein S5 [K02988]
- A2G06_03480: 30S ribosomal protein S6 [K02990]
- A2G06_13470: 30S ribosomal protein S7 [K02992]
- A2G06_13385: 30S ribosomal protein S8 [K02994]
- A2G06_13570: 30S ribosomal protein S9 [K02996]
